UDP-alpha-D-xylose biosynthesis in Roseovarius albus

Class: Nucleotide-sugar biosynthesis. Proteins placed by automatic annotation (unreviewed entries).

Other members. Genes: ROA7450_03057 (A0A1X6ZRQ2)
